AMP biosynthesis via de novo pathway in Streptococcus intermedius B196

Class: Purine metabolism. Proteins placed by automatic annotation (unreviewed entries).

Sub-pathway: AMP from IMP
Step 1 of 2: adenylosuccinate synthase (EC 6.3.4.4). Genes: purA (SIR_0149, T1ZCY1)
  IMP + L-aspartate + GTP = N(6)-(1,2-dicarboxyethyl)-AMP + GDP + phosphate + 2 H(+) [RHEA:15753]
Step 2 of 2: adenylosuccinate lyase (EC 4.3.2.2). Genes: purB (SIR_0067, T1ZB72)
  N(6)-(1,2-dicarboxyethyl)-AMP = fumarate + AMP [RHEA:16853]
  (2S)-2-[5-amino-1-(5-phospho-beta-D-ribosyl)imidazole-4-carboxamido]succinate = 5-amino-1-(5-phospho-beta-D-ribosyl)imidazole-4-carboxamide + fumarate [RHEA:23920]
